Organism: Gigaspora rosea. Proteins placed by automatic annotation (unreviewed entries).

Sub-pathway: 5-aminolevulinate from glycine
Step 1 of 1: 5-aminolevulinate synthase (EC 2.3.1.37). Genes: C2G38_2165320 (A0A397VVA9)
  succinyl-CoA + glycine + H(+) = 5-aminolevulinate + CO2 + CoA [RHEA:12921]

Sub-pathway: coproporphyrinogen-III from 5-aminolevulinate
Step 1 of 4: porphobilinogen synthase (EC 4.2.1.24). Genes: C2G38_2129062 (A0A397U168)
  2 5-aminolevulinate = porphobilinogen + 2 H2O + H(+) [RHEA:24064]
Step 3 of 4: uroporphyrinogen-III synthase (EC 4.2.1.75). Genes: C2G38_1958216 (A0A397VYW8)
  hydroxymethylbilane = uroporphyrinogen III + H2O [RHEA:18965]
Step 4 of 4: uroporphyrinogen decarboxylase (EC 4.1.1.37). Genes: C2G38_2031537 (A0A397W0L8)
  uroporphyrinogen III + 4 H(+) = coproporphyrinogen III + 4 CO2 [RHEA:19865]
  uroporphyrinogen I + 4 H(+) = coproporphyrinogen I + 4 CO2 [RHEA:31239]

Sub-pathway: protoporphyrin-IX from protoporphyrinogen-IX
Step 1 of 1: protoporphyrinogen oxidase (EC 1.3.3.4). Genes: C2G38_2254222 (A0A397UBK8)
  protoporphyrinogen IX + 3 O2 = protoporphyrin IX + 3 H2O2 [RHEA:25576]

Not placed at a step:
Other members. Genes: C2G38_1970093 (A0A397V3G0), C2G38_2015767 (A0A397VEZ1)

Pathway: protoporphyrin-IX biosynthesis (porphyrin-containing compound metabolism) in Gigaspora rosea.
